A KEGG organism pathway
Organism: Streptomyces camelliae (Prokaryotes > Bacteria > Actinomycetota > Streptomyces)
Genes are placed on KEGG's reference pathway by orthology. The organism may not use every step.

## Reactions
  2-Bromomaleylacetate => 2-Maleylacetate. 2-Bromomaleylacetate + NADH + H+ <=> 2-Maleylacetate + NAD+ + Bromide (R07781, EC 1.3.1.32). Catalysed by maleylacetate reductase: O1G22_03695.
  5-Fluoromuconolactone => 2-Maleylacetate. 5-Fluoromuconolactone + H2O <=> 2-Maleylacetate + Hydrofluoric acid (R08120, EC 3.1.1.45). Catalysed by carboxymethylenebutenolidase: O1G22_38390.
  4-Fluoromuconolactone => 2-Maleylacetate. 4-Fluoromuconolactone + H2O <=> 2-Maleylacetate + Hydrofluoric acid (R08121, EC 3.1.1.45). Catalysed by carboxymethylenebutenolidase: O1G22_38390.

Name of this pathway: Fluorobenzoate degradation - Streptomyces camelliae
KEGG pathway scaj00364
Class: Metabolism > Xenobiotics biodegradation and metabolism
